Nucleotide Metabolism in Faecalibaculum rodentium Alo17
Subsystem of EMBL GEMs Faecalibaculum rodentium Alo17, a genome-scale metabolic model of Faecalibaculum rodentium Alo17. It holds 3 reactions and 3 genes.
The model file names no subsystems; reactions are grouped by the subsystem or pathway that their identifiers have in BiGG, VMH, KEGG or MetaCyc, so a group may be only a fragment of its pathway.

reaction | equation | compartment | EC | gene rule | PMID
Adenylate kinase (Inorganic triphosphate) | AMP + Inorganic triphosphate <=> ADP + Diphosphate | cytosol | 2.7.4.3 | aalo17_RS02050 [WP_067554944_1] | -
CTP synthase  NH3 | ATP + Ammonium + UTP => ADP + CTP + 2 H+ + Phosphate | cytosol | 6.3.4.2 | aalo17_RS05775 [WP_067556769_1] | -
5-Methylcytosine aminohydrolase | H+ + H2O + 5-Methylcytosine <=> Ammonium + Thymine | cytosol | 3.5.4.1 | tadA [WP_067553890_1] | -